Organism: Alkalicella caledoniensis LB2, genome GCF_014467015.1 (Clostridia); 8 of 12 orthologous groups of one pathway present.

- CpaB, Flp/Tad pilus assembly protein CpaB/RcpC (COG3745): HYG86_RS07285 (WP_213168429.1, 315 aa), HYG86_RS07290 (WP_213168431.1, 246 aa)
- CpaE, Flp/Tad pilus assembly ATPase CpaE/TadZ, contains N-terminal REC/TadZ_N domain (COG4963): HYG86_RS07280 (WP_213168427.1, 383 aa)
- CpaF, Flp/Tad pilus assembly ATPase CpaF/TadA (COG4962): HYG86_RS07275 (WP_213168425.1, 442 aa)
- Flp, Flp/Tad pilus pilin protein Flp (COG3847): HYG86_RS07310 (WP_246451918.1, 62 aa)
- TadB, Flp/Tad pilus assembly platform protein TadB (COG4965): HYG86_RS07270 (WP_246451915.1, 321 aa)
- TadC, Flp/Tad pilus assembly platform protein TadC (COG2064): HYG86_RS07265 (WP_246451914.1, 308 aa)
- TadD, Flp/Tad pilus assembly pilotin TadD, contains TPR repeats (COG5010): HYG86_RS06580 (WP_213168176.1, 634 aa), HYG86_RS09680 (WP_213165384.1, 199 aa)
- TadE, Flp/Tad pilus assembly protein TadE/TadG (TadG includes C-terminal von Willebrand factor A (vWFA) domain) (COG4961): HYG86_RS07300 (WP_246451917.1, 129 aa)
Not found in this genome: CpaA (COG4960), CpaC (COG4964), RcpB (COG6008), TadF (COG6007)

Pathway or system: Flp/Tad pili.
